# DNA damage response > nonhomologous end-joining (NHEJ) repair

Organism: Musa acuminata
Source: MapMan bin assignment (PLAZA 5.0)

DNA damage response > nonhomologous end-joining (NHEJ) repair > Ku70-Ku80 helicase complex (2):
Ma01_g09970 Ma04_g18340

DNA damage response > nonhomologous end-joining (NHEJ) repair > KU-helicase-associated DNA exonuclease (WEX) (1):
Ma00_g03510

DNA damage response > nonhomologous end-joining (NHEJ) repair > LIG4-XRCC4 ligase complex (2):
Ma04_g11140, Ma01_g18780

DNA damage response > nonhomologous end-joining (NHEJ) repair > protein ADP-ribosyltransferase (PARP3) (1):
Ma09_g08730

DNA damage response > nonhomologous end-joining (NHEJ) repair > DNA ligase (LIG6) (1):
Ma04_g00670

Identifier: 14.4
Parent bin: DNA damage response
Child terms with annotated genes: DNA damage response > nonhomologous end-joining (NHEJ) repair > Ku70-Ku80 helicase complex (2); DNA damage response > nonhomologous end-joining (NHEJ) repair > KU-helicase-associated DNA exonuclease (WEX) (1); DNA damage response > nonhomologous end-joining (NHEJ) repair > LIG4-XRCC4 ligase complex (2); DNA damage response > nonhomologous end-joining (NHEJ) repair > protein ADP-ribosyltransferase (PARP3) (1); DNA damage response > nonhomologous end-joining (NHEJ) repair > DNA ligase (LIG6) (1)
